MapMan bin: Chromatin organisation > histone chaperone activities > histone chaperone (ANP32)
Species: Solanum lycopersicum
Database: MapMan bin assignment (MapMan store resource 539)
Identifier: 12.2.8
Parent bin: Chromatin organisation > histone chaperone activities

Genes assigned to this bin (1):
- Solyc03g034080
